One subsystem of EMBL GEMs Acidihalobacter ferrooxidans V8, a genome-scale metabolic model of Acidihalobacter ferrooxidans V8: 50 reactions and 18 genes.
The model file names no subsystems; reactions are grouped by the subsystem or pathway that their identifiers have in BiGG, VMH, KEGG or MetaCyc, so a group may be only a fragment of its pathway.

- Butanoyl-CoA + Flavin adenine dinucleotide oxidized <-> Crotonoyl-CoA + Flavin adenine dinucleotide reduced in the cytosol. Acyl-CoA dehydrogenase (butanoyl-CoA) (EC 1.3.99.3), encoded by WP_076838288.1 or WP_083699904.1.
- (S)-3-Hydroxybutanoyl-CoA <-> Crotonoyl-CoA + H2O in the cytosol. 3-hydroxyacyl-CoA dehydratase (3-hydroxybutanoyl-CoA) (EC 4.2.1.55), encoded by WP_076835072.1.
- Flavin adenine dinucleotide oxidized + Hexanoyl-CoA (n-C6:0CoA) <-> Flavin adenine dinucleotide reduced + Trans-Hex-2-enoyl-CoA in the cytosol. Acyl-CoA dehydrogenase (hexanoyl-CoA) (EC 1.3.99.3), encoded by WP_076838288.1 or WP_083699904.1.
- (S)-3-Hydroxyhexanoyl-CoA <-> H2O + Trans-Hex-2-enoyl-CoA in the cytosol. 3-hydroxyacyl-CoA dehydratase (3-hydroxyhexanoyl-CoA) (EC 4.2.1.74), encoded by WP_076835072.1.
- Flavin adenine dinucleotide oxidized + Octanoyl-CoA (n-C8:0CoA) <-> Flavin adenine dinucleotide reduced + Trans-Oct-2-enoyl-CoA in the cytosol. Acyl-CoA dehydrogenase (octanoyl-CoA) (EC 1.3.99.3), encoded by WP_076838288.1 or WP_083699904.1.
- (S)-3-Hydroxyoctanoyl-CoA <-> H2O + Trans-Oct-2-enoyl-CoA in the cytosol. 3-hydroxyacyl-CoA dehydratase (3-hydroxyoctanoyl-CoA) (EC 4.2.1.74), encoded by WP_076835072.1.
- Dodecanoyl-CoA (n-C12:0CoA) + Flavin adenine dinucleotide oxidized -> Trans-Dodec-2-enoyl-CoA + Flavin adenine dinucleotide reduced in the cytosol. Acyl-CoA dehydrogenase (dodecanoyl-CoA) (EC 1.3.99.3), encoded by WP_076838288.1 or WP_083699904.1.
- (S)-3-Hydroxydodecanoyl-CoA <-> Trans-Dodec-2-enoyl-CoA + H2O in the cytosol. 3-hydroxyacyl-CoA dehydratase (3-hydroxydodecanoyl-CoA) (EC 4.2.1.74), encoded by WP_076835072.1.
- Flavin adenine dinucleotide oxidized + Tetradecanoyl-CoA (n-C14:0CoA) <-> Flavin adenine dinucleotide reduced + Trans-Tetradec-2-enoyl-CoA in the cytosol. Acyl-CoA dehydrogenase (tetradecanoyl-CoA) (EC 1.3.99.3), encoded by WP_076838288.1 or WP_083699904.1.
- Tetradecenoyl-CoA (n-C14:1CoA) <-> Trans-Tetradec-2-enoyl-CoA in the cytosol. 3-cis-2-trans-enoyl-CoA isomerase (EC 5.3.3.8), encoded by WP_076835072.1 or WP_083700566.1.
- (S)-3-Hydroxytetradecanoyl-CoA <-> H2O + Trans-Tetradec-2-enoyl-CoA in the cytosol. 3-hydroxyacyl-CoA dehydratase (3-hydroxytetradecanoyl-CoA) (EC 4.2.1.74), encoded by WP_076835072.1.
- Flavin adenine dinucleotide oxidized + Stearoyl-CoA (n-C18:0CoA) <-> Flavin adenine dinucleotide reduced + Trans-Octadec-2-enoyl-CoA in the cytosol. Acyl-CoA dehydrogenase (octadecanoyl-CoA), encoded by WP_076838288.1 or WP_083699904.1.
- Octadecenoyl-CoA (n-C18:1CoA) <-> Trans-Octadec-2-enoyl-CoA in the cytosol. 3-cis-2-trans-enoyl-CoA isomerase (EC 5.3.3.8), encoded by WP_076835072.1 or WP_083700566.1.
- (S)-3-Hydroxyoctadecanoyl-CoA <-> H2O + Trans-Octadec-2-enoyl-CoA in the cytosol. 3-hydroxyacyl-CoA dehydratase (3-hydroxyoctadecanoyl-CoA) (EC 4.2.1.134), encoded by WP_076835072.1.
- Hexadecenoyl-CoA (n-C16:1CoA) <-> Trans-Hexadec-2-enoyl-CoA in the cytosol. 3-cis-2-trans-enoyl-CoA isomerase (EC 5.3.3.8), encoded by WP_076835072.1 or WP_083700566.1.
- Flavin adenine dinucleotide oxidized + Palmitoyl-CoA (n-C16:0CoA) <-> Flavin adenine dinucleotide reduced + Trans-Hexadec-2-enoyl-CoA in the cytosol. Acyl-CoA dehydrogenase (hexadecanoyl-CoA) (EC 1.3.99.3), encoded by WP_076838288.1 or WP_083699904.1.
- (S)-3-Hydroxyhexadecanoyl-CoA <-> H2O + Trans-Hexadec-2-enoyl-CoA in the cytosol. 3-hydroxyacyl-CoA dehydratase (3-hydroxyhexadecanoyl-CoA) (EC 4.2.1.74), encoded by WP_076835072.1.
- 2 Acetyl-CoA <-> Acetoacetyl-CoA + Coenzyme A in the cytosol. Acetyl-CoA C-acetyltransferase (EC 2.3.1.9), encoded by WP_076835649.1.
- Acetoacetyl-CoA + H+ + Nicotinamide adenine dinucleotide - reduced <-> (S)-3-Hydroxybutanoyl-CoA + Nicotinamide adenine dinucleotide in the cytosol. 3-hydroxyacyl-CoA dehydrogenase (acetoacetyl-CoA) (EC 1.1.1.35), encoded by WP_076835072.1.
- (S)-3-Hydroxybutanoyl-CoA + Nicotinamide adenine dinucleotide -> Acetoacetyl-CoA + H+ + Nicotinamide adenine dinucleotide - reduced in the cytosol. 3-hydroxyacyl-CoA dehydrogenase (acetoacetyl-CoA) (EC 1.1.1.35), encoded by WP_076835072.1 or WP_083700566.1.
- Acetyl-CoA + Butanoyl-CoA <-> 3-Oxohexanoyl-CoA + Coenzyme A in the cytosol. Acetyl-CoA C-acyltransferase (butanoyl-CoA) (r) (EC 2.3.1.9), encoded by WP_076835649.1.
- 3-Oxohexanoyl-CoA + H+ + Nicotinamide adenine dinucleotide - reduced <-> (S)-3-Hydroxyhexanoyl-CoA + Nicotinamide adenine dinucleotide in the cytosol. 3-hydroxyacyl-CoA dehydrogenase (3-oxohexanoyl-CoA) (EC 1.1.1.35), encoded by WP_076835072.1 or WP_076835647.1.
- (S)-3-Hydroxyhexanoyl-CoA + Nicotinamide adenine dinucleotide -> 3-Oxohexanoyl-CoA + H+ + Nicotinamide adenine dinucleotide - reduced in the cytosol. 3-hydroxyacyl-CoA dehydrogenase (3-oxohexanoyl-CoA) (EC 1.1.1.35), encoded by WP_076835072.1 or WP_083700566.1.
- Acetyl-CoA + Hexanoyl-CoA (n-C6:0CoA) <-> 3-Oxooctanoyl-CoA + Coenzyme A in the cytosol. Acetyl-CoA C-acyltransferase (hexanoyl-CoA) (r) (EC 2.3.1.9), encoded by WP_076835649.1.
- 3-Oxooctanoyl-CoA + H+ + Nicotinamide adenine dinucleotide - reduced <-> (S)-3-Hydroxyoctanoyl-CoA + Nicotinamide adenine dinucleotide in the cytosol. 3-hydroxyacyl-CoA dehydrogenase (3-oxooctanoyl-CoA) (EC 1.1.1.35), encoded by WP_076835072.1 or WP_076835647.1.
- (S)-3-Hydroxyoctanoyl-CoA + Nicotinamide adenine dinucleotide -> 3-Oxooctanoyl-CoA + H+ + Nicotinamide adenine dinucleotide - reduced in the cytosol. 3-hydroxyacyl-CoA dehydrogenase (3-oxooctanoyl-CoA) (EC 1.1.1.35), encoded by WP_076835072.1 or WP_083700566.1.
- Acetyl-CoA + Octanoyl-CoA (n-C8:0CoA) <-> 3-Oxodecanoyl-CoA + Coenzyme A in the cytosol. Acetyl-CoA C-acyltransferase (octanoyl-CoA) (r) (EC 2.3.1.9), encoded by WP_076835649.1.
- 3-Oxodecanoyl-CoA + H+ + Nicotinamide adenine dinucleotide - reduced <-> (S)-3-Hydroxydecanoyl-CoA + Nicotinamide adenine dinucleotide in the cytosol. 3-hydroxyacyl-CoA dehydrogenase (3-oxodecanoyl-CoA) (EC 1.1.1.35), encoded by WP_076835072.1 or WP_076835647.1.
- (S)-3-Hydroxydecanoyl-CoA <-> Trans-Dec-2-enoyl-CoA + H2O in the cytosol. 3-hydroxyacyl-CoA dehydratase (3-hydroxydecanoyl-CoA) (EC 4.2.1.74), encoded by WP_076835072.1.
- Decanoyl-CoA (n-C10:0CoA) + Flavin adenine dinucleotide oxidized <-> Trans-Dec-2-enoyl-CoA + Flavin adenine dinucleotide reduced in the cytosol. Acyl-CoA dehydrogenase (decanoyl-CoA) (EC 1.3.99.3), encoded by WP_076838288.1 or WP_083699904.1.
- (S)-3-Hydroxydecanoyl-CoA + Nicotinamide adenine dinucleotide -> 3-Oxodecanoyl-CoA + H+ + Nicotinamide adenine dinucleotide - reduced in the cytosol. 3-hydroxyacyl-CoA dehydrogenase (3-oxodecanoyl-CoA) (EC 1.1.1.35), encoded by WP_076835072.1 or WP_083700566.1.
- 3-Oxododecanoyl-CoA + Coenzyme A -> Acetyl-CoA + Decanoyl-CoA (n-C10:0CoA) in the cytosol. Acetyl-CoA C-acyltransferase (decanoyl-CoA) (r) (EC 2.3.1.9), encoded by WP_076835649.1.
- Acetyl-CoA + Dodecanoyl-CoA (n-C12:0CoA) <-> 3-Oxotetradecanoyl-CoA + Coenzyme A in the cytosol. Acetyl-CoA C-acyltransferase (dodecanoyl-CoA) (r) (EC 2.3.1.9), encoded by WP_076835649.1.
- 3-Oxotetradecanoyl-CoA + H+ + Nicotinamide adenine dinucleotide - reduced <-> (S)-3-Hydroxytetradecanoyl-CoA + Nicotinamide adenine dinucleotide in the cytosol. 3-hydroxyacyl-CoA dehydrogenase (3-oxotetradecanoyl-CoA) (EC 1.1.1.35), encoded by WP_076835072.1 or WP_076835647.1.
- (S)-3-Hydroxytetradecanoyl-CoA + Nicotinamide adenine dinucleotide -> 3-Oxotetradecanoyl-CoA + H+ + Nicotinamide adenine dinucleotide - reduced in the cytosol. 3-hydroxyacyl-CoA dehydrogenase (3-oxotetradecanoyl-CoA) (EC 1.1.1.35), encoded by WP_076835072.1 or WP_083700566.1.
- Acetyl-CoA + Tetradecanoyl-CoA (n-C14:0CoA) <-> 3-Oxohexadecanoyl-CoA + Coenzyme A in the cytosol. Acetyl-CoA C-acyltransferase (tetradecanoyl-CoA) (r) (EC 2.3.1.9), encoded by WP_076835649.1.
- 3-Oxohexadecanoyl-CoA + H+ + Nicotinamide adenine dinucleotide - reduced <-> (S)-3-Hydroxyhexadecanoyl-CoA + Nicotinamide adenine dinucleotide in the cytosol. 3-hydroxyacyl-CoA dehydrogenase (3-oxohexadecanoyl-CoA) (EC 1.1.1.35), encoded by WP_076835072.1 or WP_076835647.1.
- (S)-3-Hydroxyhexadecanoyl-CoA + Nicotinamide adenine dinucleotide -> 3-Oxohexadecanoyl-CoA + H+ + Nicotinamide adenine dinucleotide - reduced in the cytosol. 3-hydroxyacyl-CoA dehydrogenase (3-oxohexadecanoyl-CoA) (EC 1.1.1.35), encoded by WP_076835072.1 or WP_083700566.1.
- 3-Oxooctadecanoyl-CoA + Coenzyme A <-> Acetyl-CoA + Palmitoyl-CoA (n-C16:0CoA) in the cytosol. Acetyl-CoA acyltransferase (hexadecanoyl-CoA), (r), no gene assigned.
- Acetyl-CoA + ATP + Bicarbonate -> ADP + H+ + Malonyl-CoA + Phosphate in the cytosol. Acetyl-CoA carboxylase (EC 6.4.1.2), encoded by WP_076836596.1 and WP_076836948.1 and WP_076837665.1 and WP_076837666.1.
- Acyl carrier protein + Malonyl-CoA <-> Coenzyme A + Malonyl-[acyl-carrier protein] in the cytosol. Malonyl-CoA-ACP transacylase (EC 2.3.1.86), encoded by WP_076837288.1 or (WP_076837286.1 and WP_076837288.1).
- Acetyl-ACP + H+ + Malonyl-[acyl-carrier protein] -> Acyl carrier protein + Acetoacetyl-ACP + CO2 in the cytosol. Beta-ketoacyl-ACP synthase (EC 2.3.1.86), encoded by WP_076835421.1 or WP_076835430.1 or WP_076837285.1 or WP_076837594.1.
- Acyl carrier protein + Acetyl-CoA <-> Acetyl-ACP + Coenzyme A in the cytosol. Acetyl-CoA ACP transacylase (EC 2.3.1.86), encoded by WP_076835430.1 or WP_076836320.1 or WP_076837594.1 or (WP_076836320.1 and WP_076837286.1).
- Acetyl-CoA + H+ + Malonyl-[acyl-carrier protein] -> Acetoacetyl-ACP + CO2 + Coenzyme A in the cytosol. Beta-ketoacyl-ACP synthase (2) (EC 2.3.1.180), encoded by WP_076835430.1 or WP_076836320.1 or WP_076837594.1.
- Dodecanoyl-ACP (n-C12:0ACP) + 2 H+ + Malonyl-[acyl-carrier protein] + Nicotinamide adenine dinucleotide phosphate - reduced -> (R)-3-Hydroxytetradecanoyl-[acyl-carrier protein] + Acyl carrier protein + CO2 + Nicotinamide adenine dinucleotide phosphate in the cytosol. 3-hydroxy-myristoyl-ACP synthesis, encoded by WP_076837285.1 and WP_076837287.1.
- H+ + Malonyl-[acyl-carrier protein] -> Acetyl-ACP + CO2 in the cytosol. Malonyl-ACP decarboxylase (EC 4.1.1.87), encoded by WP_076835430.1 or WP_076837594.1.
- 3-Oxododecanoyl-CoA + H+ + Nicotinamide adenine dinucleotide - reduced <-> (S)-3-Hydroxydodecanoyl-CoA + Nicotinamide adenine dinucleotide in the cytosol. 3-hydroxyacyl-CoA dehydrogenase (3-oxododecanoyl-CoA) (EC 1.1.1.35), encoded by WP_076835072.1 or WP_076835647.1.
- (S)-3-Hydroxydodecanoyl-CoA + Nicotinamide adenine dinucleotide -> 3-Oxododecanoyl-CoA + H+ + Nicotinamide adenine dinucleotide - reduced in the cytosol. 3-hydroxyacyl-CoA dehydrogenase (3-oxododecanoyl-CoA) (EC 1.1.1.35), encoded by WP_076835072.1 or WP_083700566.1.
- 3-Oxooctadecanoyl-CoA + H+ + Nicotinamide adenine dinucleotide - reduced <-> (S)-3-Hydroxyoctadecanoyl-CoA + Nicotinamide adenine dinucleotide in the cytosol. 3-hydroxyacyl-CoA dehydrogenase (3-oxooctadecanoyl-CoA), peroxisomal (EC 1.1.1.35), encoded by WP_076835072.1.
- (S)-3-Hydroxyoctadecanoyl-CoA + Nicotinamide adenine dinucleotide -> 3-Oxooctadecanoyl-CoA + H+ + Nicotinamide adenine dinucleotide - reduced in the cytosol. 3-hydroxyacyl-CoA dehydrogenase (3-oxooctadecanoyl-CoA) (EC 1.1.1.35), encoded by WP_076835072.1 or WP_083700566.1.

Genes: WP_076835649.1, WP_076836596.1, WP_076836948.1, WP_076837665.1, WP_076837666.1, WP_076838288.1, WP_083699904.1, WP_076835430.1, WP_076836320.1, WP_076837594.1, WP_076837286.1, WP_076835072.1, WP_083700566.1, WP_076835647.1, WP_076835421.1, WP_076837285.1, WP_076837287.1, WP_076837288.1

Subsystem: Membrane Lipid Metabolism